Isoleucine, leucine, valine biosynthesis in Sporolactobacillus terrae DRG1

Genome GCF_004014985.1 (Bacilli); 10 of 11 orthologous groups present.

- IlvA, Threonine deaminase (COG1171; EC 4.3.1.19): C0679_RS03010 (WP_128166202.1, 336 aa), C0679_RS12150 (WP_206612211.1, 334 aa)
  L-threonine = 2-oxobutanoate + NH4(+)
- IlvB, Acetolactate synthase large subunit (COG0028; EC 2.2.1.6): C0679_RS05035 (WP_028975992.1, 564 aa), C0679_RS07200 (WP_128166647.1, 576 aa), C0679_RS12165 (WP_028975862.1, 568 aa)
  2 pyruvate + H(+) = (2S)-2-acetolactate + CO2
- IlvH, Acetolactate synthase small subunit (COG0440; EC 2.2.1.6): C0679_RS01590 (WP_010027070.1, 480 aa)
  2 pyruvate + H(+) = (2S)-2-acetolactate + CO2
- IlvC, Ketol-acid reductoisomerase (COG0059; EC 1.1.1.86): C0679_RS12155 (WP_028975860.1, 344 aa)
  (1) (2R)-2,3-dihydroxy-3-methylbutanoate + NADP(+) = (2S)-2-acetolactate + NADPH + H(+). (2) (2R,3R)-2,3-dihydroxy-3-methylpentanoate + NADP(+) = (S)-2-ethyl-2-hydroxy-3-oxobutanoate + NADPH + H(+)
- IlvD, Dihydroxyacid dehydratase (COG0129; EC 4.2.1.9): C0679_RS03880 (WP_028983656.1, 555 aa), C0679_RS14130 (WP_028976126.1, 574 aa)
  (2R)-2,3-dihydroxy-3-methylbutanoate = 3-methyl-2-oxobutanoate + H2O
- LeuA, Isopropylmalate synthase (COG0119; EC 2.3.3.13): C0679_RS08960 (WP_051577837.1, 387 aa)
  3-methyl-2-oxobutanoate + acetyl-CoA + H2O = (2S)-2-isopropylmalate + CoA + H(+)
- LeuC, 3-isopropylmalate dehydratase large subunit (COG0065; EC 4.2.1.33): C0679_RS08970 (WP_028976495.1, 469 aa)
  (2R,3S)-3-isopropylmalate = (2S)-2-isopropylmalate
- LeuD, 3-isopropylmalate dehydratase small subunit (COG0066; EC 4.2.1.33): C0679_RS08975 (WP_028976496.1, 197 aa)
  (2R,3S)-3-isopropylmalate = (2S)-2-isopropylmalate
- IlvE, Branched-chain amino acid aminotransferase (COG0115; EC 2.6.1.42): C0679_RS04095 (WP_028977811.1, 286 aa), C0679_RS07325 (WP_128166674.1, 285 aa), C0679_RS07955 (WP_028975620.1, 306 aa), C0679_RS14325 (WP_028976163.1, 366 aa)
  L-leucine + 2-oxoglutarate = 4-methyl-2-oxopentanoate + L-glutamate
- AspB, Alanine aminotransferase (COG0436; EC 2.6.1.2): C0679_RS01435 (WP_028976924.1, 384 aa), C0679_RS01675 (WP_028976957.1, 398 aa), C0679_RS07755 (WP_028975581.1, 394 aa), C0679_RS07855 (WP_028975601.1, 388 aa), C0679_RS11655 (WP_028977015.1, 391 aa), C0679_RS14290 (WP_028976156.1, 397 aa), C0679_RS14320 (WP_028976162.1, 386 aa), C0679_RS14890 (WP_028977136.1, 395 aa)
  L-alanine + 2-oxoglutarate = pyruvate + L-glutamate
Not found in this genome: TyrB (COG1448)
